AGORA2 Edwardsiella tarda 080813: genome-scale metabolic model of Edwardsiella tarda 080813 (version 2.01)
AGORA2 reconstructs the metabolism of human-associated microbes: drafts from KBase/ModelSEED refined with the DEMETER pipeline (Heinken et al. 2023, PMID 36658342).

The model has 2781 reactions, 2346 metabolites and 828 genes. Metabolites by compartment: cytosol 1366, extracellular space 490, periplasm 490.

Subsystems (reactions, genes):
- Transport, periplasmatic: 1002, 0
- Exchange/demand reaction: 506, 101
- Glycerophospholipid metabolism: 191, 27
- Drug metabolism: 178, 3
- Fatty acid synthesis: 88, 8
- Nucleotide interconversion: 71, 40
- Cell wall biosynthesis: 33, 19
- Vitamin B12 metabolism: 32, 28
- Lipopolysaccharide biosynthesis: 30, 18
- Reactions with no subsystem: 28, 10
- Valine, leucine, and isoleucine metabolism: 27, 24
- Glycolysis/gluconeogenesis: 26, 32
- Folate metabolism: 25, 21
- Ubiquinone and other terpenoid-quinone biosynthesis: 24, 17
- Pyrimidine synthesis: 23, 17
- Pentose phosphate pathway: 22, 23
- Glycine, serine, alanine, and threonine metabolism: 21, 31
- Citric acid cycle: 20, 32
- Arginine and proline metabolism: 20, 16
- Methionine and cysteine metabolism: 19, 21
- Pyruvate metabolism: 18, 27
- Peptide metabolism: 18, 6
- Aminosugar metabolism: 16, 19
- Biotin metabolism: 15, 8
- Terpenoid backbone biosynthesis: 15, 9
- Starch and sucrose metabolism: 14, 8
- Vitamin B6 metabolism: 13, 11
- Purine synthesis: 13, 13
- Thiamine metabolism: 13, 14
- Vitamin B2 metabolism: 13, 14
- Purine catabolism: 12, 15
- Pentose and glucuronate interconversions: 12, 12
- CoA synthesis: 12, 11
- Phenylalanine metabolism: 12, 18
- Pyrimidine catabolism: 12, 7
- NAD metabolism: 12, 13
- Tyrosine metabolism: 11, 14
- Alanine and aspartate metabolism: 11, 14
- Histidine metabolism: 11, 8
- Lysine metabolism: 10, 15
- Tryptophan metabolism: 10, 11
- Fatty acid oxidation: 10, 5
- Glutamate metabolism: 10, 14
- Inositol phosphate metabolism: 8, 5
- Heme synthesis: 8, 7
- Fructose and mannose metabolism: 8, 8
- Glyoxylate and dicarboxylate metabolism: 7, 10
- Urea cycle: 6, 5
- Propanoate metabolism: 5, 10
- Galactose metabolism: 5, 6
- Unassigned: 5, 3
- Butanoate metabolism: 4, 5
- Nucleotide salvage pathway: 4, 4
- Glutathione metabolism: 4, 9
- Cholesterol metabolism: 4, 3
- Others: 3, 3
- Tetrahydrobiopterin metabolism: 3, 2
- Plant polysaccharide degradation: 3, 1
- ROS detoxification: 3, 5
- Nucleotide sugar metabolism: 2, 2
- tRNA Charging: 2, 2
- Selenoamino acid metabolism: 2, 2
- Nitrogen metabolism: 2, 1
- Sulfur metabolism: 2, 2
- Aminobenzoate degradation: 1, 1
- Phosphonate and phosphinate metabolism: 1, 1
- Ascorbate and aldarate metabolism: 1, 1
- Beta-alanine metabolism: 1, 1
- Miscellaneous: 1, 1
- Biosynthesis of siderophore group nonribosomal peptides: 1, 2
- Squalene and cholesterol synthesis: 1, 1
- Benzoate degradation: 1, 1
- Aminophosphonate metabolism: 1, 1
- Oxidative phosphorylation: 1, 2
- Lipoate metabolism: 1, 2
- Naphthalene degradation: 1, 2